Alternate Carbon Metabolism in Flagellimonas eckloniae DOKDO 007
Subsystem of EMBL GEMs Flagellimonas eckloniae DOKDO 007, a genome-scale metabolic model of Flagellimonas eckloniae DOKDO 007. It holds 76 reactions and 65 genes.
The model file names no subsystems; reactions are grouped by the subsystem or pathway that their identifiers have in BiGG, VMH, KEGG or MetaCyc, so a group may be only a fragment of its pathway.

1. 2-dehydro-D-gluconate reductase (NADH)
   H+ + Nicotinamide adenine dinucleotide - reduced + 2-Dehydro-D-gluconate => D-Gluconate + Nicotinamide adenine dinucleotide  (cytosol)
   Genes: WP_055396955.1

2. 5-dehydro-D-gluconate reductase, EC 1.1.1.69
   5-Dehydro-D-gluconate + H+ + Nicotinamide adenine dinucleotide phosphate - reduced <=> D-Gluconate + Nicotinamide adenine dinucleotide phosphate  (cytosol)
   Genes: WP_055394287.1 or WP_055397188.1

3. Gluconokinase, EC 2.7.1.12
   ATP + D-Gluconate => 6-Phospho-D-gluconate + ADP + H+  (cytosol)
   Genes: WP_055392430.1

4. 2-dehydro-D-gluconate reductase (NADPH), EC 1.1.1.215
   H+ + Nicotinamide adenine dinucleotide phosphate - reduced + 2-Dehydro-D-gluconate => D-Gluconate + Nicotinamide adenine dinucleotide phosphate  (cytosol)
   Genes: WP_055396955.1

5. Arabinose-5-phosphate isomerase, EC 5.3.1.13
   D-Ribulose 5-phosphate <=> D-Arabinose 5-phosphate  (cytosol)
   Genes: WP_055392051.1

6. Alpha-amylase (periplasm)
   1,4-alpha-D-glucan => Maltohexaose  (periplasm)
   Genes: WP_055392362.1 or WP_055396572.1

7. N-acetylmuramate 6-phosphate hydrolase, EC 4.2.1.126
   N-acetylmuramate 6-phosphate + H2O => N-Acetyl-D-glucosamine 6-phosphate + D-Lactate  (cytosol)
   Genes: WP_055392122.1

8. N-acetylglucosamine-6-phosphate deacetylase, EC 3.5.1.25
   N-Acetyl-D-glucosamine 6-phosphate + H2O => Acetate + D-Glucosamine 6-phosphate  (cytosol)
   Genes: WP_055392082.1

9. Glucosamine-6-phosphate deaminase, EC 3.5.99.6
   D-Glucosamine 6-phosphate + H2O => D-Fructose 6-phosphate + Ammonium  (cytosol)
   Genes: WP_055392120.1 or WP_055395964.1

10. D-fructose 6-phosphate phosphatase
   D-Fructose 6-phosphate + H2O => D-Fructose + Phosphate  (cytosol)
   Genes: WP_055393370.1

11. Hexokinase (D-fructose:ATP), EC 2.7.1.4
   ATP + D-Fructose => ADP + D-Fructose 6-phosphate + H+  (cytosol)
   Genes: WP_055396076.1

12. Mannose-6-phosphate isomerase, EC 5.3.1.8
   D-Mannose 6-phosphate <=> D-Fructose 6-phosphate  (cytosol)
   Genes: WP_055393589.1 or WP_055395688.1

13. Xylose isomerase, EC 5.3.1.5
   D-Glucose <=> D-Fructose  (cytosol)
   Genes: WP_055394723.1

14. Alcohol dehydrogenase (methanol), EC 1.1.1.244
   Methanol + Nicotinamide adenine dinucleotide <=> Formaldehyde + H+ + Nicotinamide adenine dinucleotide - reduced  (cytosol)
   Genes: WP_055393157.1

15. Alcohol dehydrogenase (glycerol), EC 1.1.1.72
   D-Glyceraldehyde + H+ + Nicotinamide adenine dinucleotide - reduced <=> Glycerol + Nicotinamide adenine dinucleotide  (cytosol)

16. Glycerol kinase, EC 2.7.1.30
   ATP + Glycerol => ADP + Glycerol 3-phosphate + H+  (cytosol)
   Genes: WP_055396582.1

17. Glycerol-3-phosphate dehydrogenase (NADP), EC 1.1.1.94
   Glycerol 3-phosphate + Nicotinamide adenine dinucleotide phosphate <=> Dihydroxyacetone phosphate + H+ + Nicotinamide adenine dinucleotide phosphate - reduced  (cytosol)
   Genes: WP_055396108.1

18. Rhamnulose-1-phosphate aldolase, EC 4.1.2.19
   L-Rhamnulose 1-phosphate <=> Dihydroxyacetone phosphate + L-Lactaldehyde  (cytosol)
   Genes: WP_055397166.1

19. Tagatose-bisphosphate aldolase, EC 4.1.2.40
   D-Tagatose 1,6-biphosphate <=> Dihydroxyacetone phosphate + Glyceraldehyde 3-phosphate  (cytosol)
   Genes: WP_055395982.1 and WP_055395986.1

20. Lactaldehyde dehydrogenase, EC 1.2.1.22
   H2O + L-Lactaldehyde + Nicotinamide adenine dinucleotide => 2 H+ + L-Lactate + Nicotinamide adenine dinucleotide - reduced  (cytosol)

21. Lacaldehyde reductase (S-propane-1,2-diol forming), EC 1.1.1.77
   H+ + L-Lactaldehyde + Nicotinamide adenine dinucleotide - reduced <=> (S)-Propane-1,2-diol + Nicotinamide adenine dinucleotide  (cytosol)
   Genes: WP_055392658.1

22. Glycerol-3-phosphatase, EC 3.1.3.21
   Glycerol 3-phosphate + H2O => Glycerol + Phosphate  (cytosol)
   Genes: WP_055393370.1

23. Alcohol dehydrogenase (butanol), EC 1.1.1, 1.1.1.-
   Nicotinamide adenine dinucleotide + Butanol <=> Butanal + H+ + Nicotinamide adenine dinucleotide - reduced  (cytosol)
   Genes: WP_055393157.1

24. Aldehyde dehydrogenase (acetaldehyde, NAD), EC 1.2.1.5
   Acetaldehyde + H2O + Nicotinamide adenine dinucleotide => Acetate + 2 H+ + Nicotinamide adenine dinucleotide - reduced  (cytosol)
   Genes: WP_055392541.1 or WP_055392658.1 or WP_055393899.1 or WP_055396091.1

25. L-fucose isomerase, EC 5.3.1.3
   D Arabinose <=> D-Ribulose  (cytosol)
   Genes: WP_055397790.1

26. 3,5-cyclic-nucleotide phosphodiesterase
   H2O + Cyclic diguanosine monophosphate => H+ + 5-Phosphoguanylyl(3->5)guanosine  (cytosol)
   Genes: WP_055393713.1 or WP_055394638.1 or WP_055396381.1 or WP_055397570.1

27. D(-)-tartrate dehydratase, EC 4.2.1.81
   D-tartrate => H2O + Oxaloacetate  (cytosol)
   Genes: WP_055396926.1

28. Fatty acid oxidation (Butanoyl-CoA )
   Butanoyl-CoA + Flavin adenine dinucleotide oxidized + H2O + Nicotinamide adenine dinucleotide => Acetoacetyl-CoA + Flavin adenine dinucleotide reduced + H+ + Nicotinamide adenine dinucleotide - reduced  (cytosol)

29. A-galactosidase (melibiose), EC 3.2.1.22
   H2O + Melibiose => D-Galactose + D-Glucose  (cytosol)
   Genes: WP_055393227.1

30. Galactokinase, EC 2.7.1.6
   ATP + D-Galactose <=> ADP + Alpha-D-Galactose 1-phosphate + H+  (cytosol)
   Genes: WP_055397416.1

31. UDPglucose--hexose-1-phosphate uridylyltransferase, EC 2.7.7.12
   Alpha-D-Galactose 1-phosphate + UDPglucose <=> D-Glucose 1-phosphate + UDPgalactose  (cytosol)
   Genes: WP_055397414.1

32. Phosphoglucomutase, EC 5.4.2.5
   D-Glucose 1-phosphate <=> D-Glucose 6-phosphate  (cytosol)
   Genes: WP_055393811.1

33. Alpha,alpha-trehalose-phosphate synthase (UDP-forming), EC 2.4.1.15
   D-Glucose 6-phosphate + UDPglucose => H+ + Alpha,alpha'-Trehalose 6-phosphate + UDP  (cytosol)
   Genes: WP_055392279.1

34. Trehalose-6-phosphate hydrolase, EC 3.2.1.93
   H2O + Alpha,alpha'-Trehalose 6-phosphate => D-Glucose 6-phosphate + D-Glucose  (cytosol)
   Genes: WP_055393249.1

35. UDPglucose 4-epimerase, EC 5.1.3.2
   UDPglucose <=> UDPgalactose  (cytosol)
   Genes: WP_055392978.1 or WP_055394526.1 or WP_055395141.1 or WP_055396479.1

36. Galactitol-1-phosphate dehydrogenase, EC 1.1.1.251, 1.1.1.
   Galactitol 1-phosphate + Nicotinamide adenine dinucleotide <=> H+ + Nicotinamide adenine dinucleotide - reduced + D-Tagatose 6-phosphate  (cytosol)

37. Phosphofructokinase, EC 2.7.1.56
   ATP + D-Tagatose 6-phosphate => ADP + H+ + D-Tagatose 1,6-biphosphate  (cytosol)
   Genes: WP_055393057.1 or (WP_055395982.1 and WP_055395986.1)

38. Glucuronate isomerase (D-glucuronate), EC 5.3.1.12
   D-Glucuronate <=> D-Fructuronate  (cytosol)
   Genes: WP_055397748.1

39. Mannonate oxidoreductase, EC 1.1.1.57
   D-Mannonate + Nicotinamide adenine dinucleotide <=> D-Fructuronate + H+ + Nicotinamide adenine dinucleotide - reduced  (cytosol)
   Genes: WP_055395231.1

40. Glucuronate isomerase (D-galacturonate), EC 5.3.1.12
   D-Galacturonate <=> D-Tagaturonate  (cytosol)
   Genes: WP_055397748.1

41. Hydroxypyruvate isomerase, EC 5.3.1.22
   Hydroxypyruvate <=> 2-Hydroxy-3-oxopropanoate  (cytosol)
   Genes: WP_055393305.1

42. Hydroxypyruvate reductase (NADH), EC 1.1.1.81
   H+ + Hydroxypyruvate + Nicotinamide adenine dinucleotide - reduced => (R)-Glycerate + Nicotinamide adenine dinucleotide  (cytosol)
   Genes: WP_055395028.1 or WP_055396955.1

43. Hydroxypyruvate reductase (NADPH), EC 1.1.1.81
   H+ + Hydroxypyruvate + Nicotinamide adenine dinucleotide phosphate - reduced => (R)-Glycerate + Nicotinamide adenine dinucleotide phosphate  (cytosol)
   Genes: WP_055396955.1

44. Ketoinositol reductase
   Myo-Inositol + Nicotinamide adenine dinucleotide phosphate <=> H+ + Nicotinamide adenine dinucleotide phosphate - reduced + 2-Inosose  (cytosol)
   Genes: WP_055392847.1 or WP_055397172.1

45. B-galactosidase, EC 3.2.1.23
   H2O + Lactose => D-Galactose + D-Glucose  (cytosol)
   Genes: WP_082433572.1 or WP_082433602.1

46. B-galactosidase, EC 3.2.1.23
   H2O + Lactose => D-Galactose + D-Glucose  (periplasm)
   Genes: WP_055392025.1 or WP_082433572.1

47. Maltodextrin glucosidase (maltoheptaose), EC 3.2.1.20
   H2O + Maltoheptaose => D-Glucose + Maltohexaose  (cytosol)
   Genes: WP_055393227.1 or WP_055393249.1

48. Maltodextrin glucosidase (maltohexaose), EC 3.2.1.20
   H2O + Maltohexaose => D-Glucose + Maltopentaose  (cytosol)
   Genes: WP_055393227.1 or WP_055393249.1

49. Maltodextrin glucosidase (maltopentaose), EC 3.2.1.74
   H2O + Maltopentaose => D-Glucose + Maltotetraose  (cytosol)
   Genes: WP_055393227.1 or WP_055393249.1

50. Maltodextrin glucosidase (maltotetraose)
   H2O + Maltotetraose => D-Glucose + Maltotriose  (cytosol)
   Genes: WP_055393227.1 or WP_055393249.1

51. Maltodextrin glucosidase (maltotriose), EC 3.2.1.20
   H2O + Maltotriose => D-Glucose + Maltose  (cytosol)
   Genes: WP_055393227.1 or WP_055393249.1

52. Methylmalonyl-CoA mutase
   Succinyl-CoA => (S)-Methylmalonyl-CoA  (cytosol)
   Genes: WP_055392106.1

53. Methylmalonyl-CoA decarboxylase, EC 4.1.1.9
   H+ + (S)-Methylmalonyl-CoA => CO2 + Propanoyl-CoA  (cytosol)

54. Pyruvate synthase
   2-Oxobutanoate + Coenzyme A + Ferredoxin (oxidized form 4:2) <=> CO2 + H+ + Propanoyl-CoA + Ferredoxin (reduced form 4:2)  (cytosol)

55. 4-methyl-2-oxopentaoate dehydrogenase (ferredoxin)
   4-Methyl-2-oxopentanoate + Coenzyme A + Ferredoxin (oxidized form 4:2) <=> CO2 + H+ + Isovaleryl-CoA + Ferredoxin (reduced form 4:2)  (cytosol)

56. 3-methyl-2-oxopentanoate dehydrogenase (ferredoxin)
   (S)-3-Methyl-2-oxopentanoate + Coenzyme A + Ferredoxin (oxidized form 4:2) <=> CO2 + H+ + 2-Methylbutanoyl-CoA + Ferredoxin (reduced form 4:2)  (cytosol)

57. 3-oxoacid CoA-transferase (Succinyl-CoA: 3-methylbutanoate)
   Succinyl-CoA + 3-Methylbutanoic acid <=> Succinate + Isovaleryl-CoA  (cytosol)

58. Phosphate acetyltransferase, EC 2.3.1.8
   Phosphate + Propanoyl-CoA => Coenzyme A + Propanoyl phosphate  (cytosol)
   Genes: WP_055392136.1

59. Propionate kinase, EC 2.7.2.15
   ADP + Propanoyl phosphate <=> ATP + Propionate (n-C3:0)  (cytosol)
   Genes: WP_055392137.1

60. Acetate-CoA ligase (ADP-forming), EC 6.2.1.13
   ATP + Coenzyme A + Propionate (n-C3:0) => ADP + Phosphate + Propanoyl-CoA  (cytosol)
   Genes: WP_055392949.1

61. Methylmalonyl-CoA epimerase, EC 5.1.99.1
   (R)-Methylmalonyl-CoA <=> (S)-Methylmalonyl-CoA  (cytosol)
   Genes: WP_055395897.1

62. Methylmalonyl-CoA mutase, EC 5.4.99.2
   Succinyl-CoA => (R)-Methylmalonyl-CoA  (cytosol)
   Genes: WP_055392106.1

63. D-mannonate hydrolyase, EC 4.2.1.8
   D-Mannonate => 2-Dehydro-3-deoxy-D-gluconate + H2O  (cytosol)
   Genes: WP_055393422.1

64. 2-dehydro-3-deoxygluconokinase, EC 2.7.1.45
   2-Dehydro-3-deoxy-D-gluconate + ATP => 2-Dehydro-3-deoxy-D-gluconate 6-phosphate + ADP + H+  (cytosol)
   Genes: WP_055393905.1

65. Phosphomannomutase, EC 5.4.2.8
   D-Mannose 1-phosphate <=> D-Mannose 6-phosphate  (cytosol)
   Genes: WP_055392299.1 or WP_055392577.1

66. Mannose 6-phosphate phosphatase
   H2O + D-Mannose 6-phosphate => D-Mannose + Phosphate  (cytosol)
   Genes: WP_055393370.1

67. Hexokinase (D-mannose:ATP), EC 2.7.1.7
   ATP + D-Mannose => ADP + H+ + D-Mannose 6-phosphate  (cytosol)

68. L-rhamnose isomerase, EC 5.3.1.14
   L-Rhamnose <=> L-Rhamnulose  (cytosol)
   Genes: WP_055397168.1

69. Rhamnulokinase, EC 2.7.1.5
   ATP + L-Rhamnulose => ADP + H+ + L-Rhamnulose 1-phosphate  (cytosol)
   Genes: WP_055397166.1

70. Sucrose hydrolyzing enzyme, EC 3.2.1.48
   H2O + Sucrose => D-Fructose + D-Glucose  (cytosol)
   Genes: WP_055393249.1

71. Alpha,alpha-trehalase, EC 3.2.1.28
   H2O + Trehalose => 2 D-Glucose  (cytosol)
   Genes: WP_055397711.1

72. Alpha,alpha-trehalase (periplasm), EC 3.2.1.28
   H2O + Trehalose => 2 D-Glucose  (periplasm)
   Genes: WP_055397711.1

73. Xylose isomerase, EC 5.3.1.5
   D-Xylose <=> D-Xylulose  (cytosol)
   Genes: WP_055394723.1

74. Xylulokinase, EC 2.7.1.17
   ATP + D-Xylulose => ADP + H+ + D-Xylulose 5-phosphate  (cytosol)
   Genes: WP_055394721.1

75. Ribose 5-phosphate phosphatase
   H2O + Alpha-D-Ribose 5-phosphate => Phosphate + D-Ribose  (cytosol)
   Genes: WP_055393370.1

76. Ribokinase, EC 2.7.1.15
   ATP + D-Ribose => ADP + H+ + Alpha-D-Ribose 5-phosphate  (cytosol)
   Genes: WP_055395984.1

Genes: WP_055396955.1, WP_055394287.1, WP_055397188.1, WP_055392051.1, WP_055392362.1, WP_055396572.1, WP_055392949.1, WP_055392122.1, WP_055392082.1, WP_055393157.1, WP_055392541.1, WP_055392658.1, WP_055393899.1, WP_055396091.1, WP_055397790.1, WP_055393713.1, WP_055394638.1, WP_055396381.1, WP_055397570.1, WP_055393905.1, WP_055396926.1, WP_055393370.1, WP_055396108.1, WP_055392120.1, WP_055395964.1, WP_055397416.1, WP_055393227.1, WP_055396582.1, WP_055392430.1, WP_055397748.1, WP_055396076.1, WP_055393305.1, WP_055395028.1, WP_055392847.1, WP_055397172.1, WP_082433572.1, WP_082433602.1, WP_055392025.1, WP_055393589.1, WP_055395688.1, WP_055395231.1, WP_055393249.1, WP_055395897.1, WP_055392106.1, WP_055393422.1, WP_055393057.1, WP_055395982.1, WP_055395986.1, WP_055393811.1, WP_055392299.1, WP_055392577.1, WP_055392137.1, WP_055392136.1, WP_055395984.1, WP_055397168.1, WP_055397166.1, WP_055392279.1, WP_055397711.1, WP_055392978.1, WP_055394526.1, WP_055395141.1, WP_055396479.1, WP_055397414.1, WP_055394723.1, WP_055394721.1